Organism: Lolium perenne
Source: MapMan bin assignment (PLAZA 5.0)

Genes assigned to this bin (1):
- V3.Lp_chr1_0G17650

MapMan bin: Cell wall organisation > pectin > rhamnogalacturonan I > modification and degradation > glycosyltransferase (MUCI70)
Identifier: 21.3.2.2.5
Parent bin: Cell wall organisation > pectin > rhamnogalacturonan I > modification and degradation
